Glycerophospholipid metabolism in unclassified Ruminococcaceae (metagenomic species pangenome msp_0291)
Subsystem of Gut microbiome atlas model msp_0291, a genome-scale metabolic model of unclassified Ruminococcaceae (metagenomic species pangenome msp_0291). It holds 13 reactions.
The model file names no subsystems; reactions are grouped by the subsystem or pathway that their identifiers have in BiGG, VMH, KEGG or MetaCyc, so a group may be only a fragment of its pathway.

1. sn-Glycero-3-phosphocholine glycerophosphohydrolase (rxn00758), EC 3.1.4.2, 3.1.4.46
   H2O + Glycerophosphocholine => Glycerol-3-phosphate + Choline  (cytosol)

2. sn-Glycerol-3-phosphate:(acceptor) 2-oxidoreductase (rxn00616), EC 1.1.99.5
   FAD + Glycerol-3-phosphate <=> Glycerone-phosphate + FADH2  (cytosol)

3. sn-Glycerol-3-phosphate:NAD+ 2-oxidoreductase (rxn00611), EC 1.1.1.8, 1.1.1.94, 1.1.1.261
   NADH + H+ + Glycerone-phosphate => NAD + Glycerol-3-phosphate  (cytosol)

4. CTP:sn-glycerol-3-phosphate cytidylyltransferase (rxn00621), EC 2.7.7.39
   CTP + Glycerol-3-phosphate <=> PPi + CDPglycerol  (cytosol)

5. CDPdiacylglycerol:sn-glycerol-3-phosphate 3-phosphatidyltransferase (rxn06045), EC 2.7.8.5
   Glycerol-3-phosphate + CDP-diacylglycerol => CMP + Phosphatidylglycerophosphate  (cytosol)

6. sn-Glycero-3-phosphoethanolamine glycerophosphohydrolase (rxn01073), EC 3.1.4.2, 3.1.4.46
   H2O + Glycerophosphoethanolamine => Glycerol-3-phosphate + Aminoethanol  (cytosol)

7. CTP:phosphatidate cytidyltransferase (rxn06043), EC 2.7.7.41
   CTP + 1,2-diacyl-sn-glycerol 3-phosphate <=> PPi + CDP-diacylglycerol  (cytosol)

8. rxn06081, EC 2.7.8.-
   CDP-diacylglycerol + Phosphatidylglycerol => CMP + Cardiolipin  (cytosol)

9. cardiolipin synthase (rxn07267), EC 2.7.8.-
   2 Phosphatidylglycerol <=> Glycerol + Cardiolipin  (cytosol)

10. Phsophatidyl-L-serine carboxy-lyase (rxn06090), EC 4.1.1.65
   H+ + ps_BS => CO2 + Phosphatidylethanolamine  (cytosol)

11. S-Adenosyl-L-methionine:ethanolamine-phosphate N-methyltransferase (rxn01478), EC 2.1.1.103
   S-Adenosyl-L-methionine + Phosphoethanolamine => S-Adenosyl-homocysteine + H+ + N-Methylethanolamine phosphate  (cytosol)

12. S-Adenosyl-L-methionine:phosphodimethylethanolamine (rxn04682), EC 2.1.1.103
   S-Adenosyl-homocysteine + H+ + Phosphocholine => S-Adenosyl-L-methionine + Phosphodimethylethanolamine  (cytosol)

13. S-Adenosyl-L-methionine:methylethanolamine phosphate (rxn04681), EC 2.1.1.103
   S-Adenosyl-L-methionine + N-Methylethanolamine phosphate => S-Adenosyl-homocysteine + H+ + Phosphodimethylethanolamine  (cytosol)